Organism: Geobacter sulfurreducens PCA. Proteins placed by automatic annotation (unreviewed entries).

Member: glutamate racemase (EC 5.1.1.3). Genes: murI (GSU2923, Q748S8)
  L-glutamate = D-glutamate [RHEA:12813]
Member: peptidoglycan glycosyltransferase (EC 2.4.99.28). Genes: mrcA (GSU3133, Q747Y2), rodA (GSU2078, Q74BG3), GSU1561 (Q74CW0)
  [GlcNAc-(1->4)-Mur2Ac(oyl-L-Ala-gamma-D-Glu-L-Lys-D-Ala-D-Ala)](n)-di-trans,octa-cis-undecaprenyl diphosphate + beta-D-GlcNAc-(1->4)-Mur2Ac(oyl-L-Ala-gamma-D-Glu-L-Lys-D-Ala-D-Ala)-di-trans,octa-cis-undecaprenyl diphosphate = [GlcNAc-(1->4)-Mur2Ac(oyl-L-Ala-gamma-D-Glu-L-Lys-D-Ala-D-Ala)](n+1)-di-trans,octa-cis-undecaprenyl diphosphate + di-trans,octa-cis-undecaprenyl diphosphate + H(+) [RHEA:23708]
Member: UDP-N-acetylmuramoyl-tripeptide--D-alanyl-D-alanine ligase (EC 6.3.2.10). Genes: murF (GSU3073, I7F9Q4)
  D-alanyl-D-alanine + UDP-N-acetyl-alpha-D-muramoyl-L-alanyl-gamma-D-glutamyl-meso-2,6-diaminopimelate + ATP = UDP-N-acetyl-alpha-D-muramoyl-L-alanyl-gamma-D-glutamyl-meso-2,6-diaminopimeloyl-D-alanyl-D-alanine + ADP + phosphate + H(+) [RHEA:28374]
Other members. Genes: GSU1580 (Q74CU1), mviN (GSU1172, Q74DZ3), GSU0183 (Q74GR2), GSU0181 (Q74GR4)

Pathway: peptidoglycan biosynthesis (cell wall biogenesis) in Geobacter sulfurreducens PCA.
